Protein modification > phosphorylation > TKL protein kinase superfamily > LRR-VI protein kinase families
Physcomitrium patens, MapMan bin assignment (MapMan store resource 542)

Identifier: 18.4.1.6
Parent bin: Protein modification > phosphorylation > TKL protein kinase superfamily
Child terms with annotated genes: Protein modification > phosphorylation > TKL protein kinase superfamily > LRR-VI protein kinase families > protein kinase (LRR-VI-1) (1); Protein modification > phosphorylation > TKL protein kinase superfamily > LRR-VI protein kinase families > protein kinase (LRR-VI-2) (6)

Protein modification > phosphorylation > TKL protein kinase superfamily > LRR-VI protein kinase families > protein kinase (LRR-VI-1) (1):
pp3c14_22440v3.1

Protein modification > phosphorylation > TKL protein kinase superfamily > LRR-VI protein kinase families > protein kinase (LRR-VI-2) (6):
- pp3c14_15360v3.1
- pp3c2_29720v3.1
- pp3c7_22250v3.1
- pp3c17_16210v3.1
- pp3c2_23100v3.1
- pp3c1_15011v3.1
